NADE modulates death signalling

Organism: Mus musculus
Source: Reactome R-MMU-205025; GO: regulation of apoptotic signaling pathway (GO:2001233)

Inferred computationally, by protein orthology, from the curated human pathway; names of forms and residue numbers follow that pathway's proteins.

References, PMID: 11278287

Parent pathway: Cell death signalling via NRAGE, NRIF and NADE

Steps in order:

Step 1: p75NTR binds to NADE
Inputs: NGFRAP1 (Bex3) [cytosol] + mature NGF homodimer:p75NTR [plasma membrane]
Outputs: NGF:p75NTR:NADE [plasma membrane]
Where:
  mature NGF homodimer:p75NTR = complex of NGFR, beta-NGF homodimer
  beta-NGF homodimer = complex of 2 beta-NGF
  NGF:p75NTR:NADE = complex of NGFRAP1 (Bex3), mature NGF homodimer:p75NTR
References, PMID: 11830582, 10764727
Leads to: step 2

Step 2: p75NTR:NADE promotes caspase2/3 activation
Inputs: Procaspases 2, 3
Outputs: Active Caspases 2, 3
Takes place in: cytosol
Catalyst: NGF:p75NTR:NADE [plasma membrane], cysteine-type endopeptidase activator activity involved in apoptotic process (active unit: NGFRAP1 (Bex3))
Where:
  Procaspases 2, 3 = any of CASP3(1-277), CASP2(2-452)
  Active Caspases 2, 3 = any of Active Caspase-2 heterotetramer, Caspase-3 tetramer
  Active Caspase-2 heterotetramer = complex of 2 Caspase-2
  Caspase-2 = complex of CASP2(348-452), CASP2(170-325)
  Caspase-3 tetramer = complex of 2 Caspase-3 dimer
  Caspase-3 dimer = complex of Casp3(29-175), Casp3(176-277)
References, PMID: 11830582
Leads to: step 3

Step 3: 14-3-3epsilon attentuates NADE-related apoptosis
Inputs: 14-3-3 epsilon dimer [cytosol] + NGF:p75NTR:NADE [plasma membrane]
Outputs: NGF ligand:p75NTR:NADE:14-3-3epsilon [plasma membrane]
Where:
  14-3-3 epsilon dimer = complex of 2 Ywhae
  NGF ligand:p75NTR:NADE:14-3-3epsilon = complex of 14-3-3 epsilon dimer, NGF:p75NTR:NADE
References, PMID: 11278287

Participating genes (6): Bex3, Casp2, Casp3, Ngf, Ngfr, Ywhae